# Multi-process regulation > UPR (Unfolded Protein Response) signalling > S1P/S2P-bZIP17/28 pathway > transcription factor protease (S1P)

Organism: Oropetium thomaeum
Source: MapMan bin assignment (PLAZA 5.0)

Genes assigned to this bin (1):
- Ot_Chr10_g24055

Identifier: 27.11.2.1
Parent bin: Multi-process regulation > UPR (Unfolded Protein Response) signalling > S1P/S2P-bZIP17/28 pathway
